Pathway: Carbon fixation in photosynthetic organisms - Natrialba magadii
KEGG pathway nmg00710
Organism: Natrialba magadii (Prokaryotes > Archaea > Methanobacteriota > Natrialba)
Projected from a reference pathway through KEGG orthologs, so not all of it need apply to this organism.
Class: Metabolism > Energy metabolism

## CAM (Crassulacean acid metabolism), dark (module M00168, complete in this genome)
Step 1: Phosphoenolpyruvate + CO2 => Oxaloacetate. Orthophosphate + Oxaloacetate <=> H2O + Phosphoenolpyruvate + CO2 (R00345, EC 4.1.1.31). Catalysed by phosphoenolpyruvate carboxylase: ppc (Nmag_0472).
Step 2: Oxaloacetate => (S)-Malate. (S)-Malate + NAD+ <=> Oxaloacetate + NADH + H+ (R00342, EC 1.1.1.37). Catalysed by malate dehydrogenase: mdh (Nmag_1974).

## Reductive pentose phosphate cycle (Calvin cycle) (module M00165, partly present)
Step 1: CO2 + D-Ribulose 1,5-bisphosphate => 3-Phospho-D-glycerate. D-Ribulose 1,5-bisphosphate + CO2 + H2O <=> 2 3-Phospho-D-glycerate (R00024, EC 4.1.1.39). Catalysed by ribulose-bisphosphate carboxylase large chain: rbcL (Nmag_0732).
Step 2: 3-Phospho-D-glycerate => 3-Phospho-D-glyceroyl phosphate. ATP + 3-Phospho-D-glycerate <=> ADP + 3-Phospho-D-glyceroyl phosphate (R01512, EC 2.7.2.3). Catalysed by phosphoglycerate kinase: pgk1 (Nmag_3327), pgk2 (Nmag_3795).
Step 3: 3-Phospho-D-glyceroyl phosphate => D-Glyceraldehyde 3-phosphate. D-Glyceraldehyde 3-phosphate + Orthophosphate + NAD+ <=> 3-Phospho-D-glyceroyl phosphate + NADH + H+ (R01061, EC 1.2.1.12, 1.2.1.59). Catalysed by glyceraldehyde 3-phosphate dehydrogenase (phosphorylating): gap2 (Nmag_3794); glyceraldehyde-3-phosphate dehydrogenase (NAD(P)+) (phosphorylating): gap1 (Nmag_2141). Alternatively: D-Glyceraldehyde 3-phosphate + Orthophosphate + NADP+ <=> 3-Phospho-D-glyceroyl phosphate + NADPH + H+ (R01063, EC 1.2.1.59). Catalysed by glyceraldehyde-3-phosphate dehydrogenase (NAD(P)+) (phosphorylating): gap1.
Step 4: D-Glyceraldehyde 3-phosphate <=> Glycerone phosphate (R01015, EC 5.3.1.1). Catalysed by triosephosphate isomerase (TIM): tpiA1 (Nmag_0603), tpiA2 (Nmag_1259).
Step 5: D-Glyceraldehyde 3-phosphate + Glycerone phosphate => D-Fructose 1,6-bisphosphate. D-Fructose 1,6-bisphosphate <=> Glycerone phosphate + D-Glyceraldehyde 3-phosphate (R01068, EC 4.1.2.13). Catalysed by fructose-bisphosphate aldolase, class I: fba (Nmag_2312).
Step 6: D-Fructose 1,6-bisphosphate => D-Fructose 6-phosphate. D-Fructose 1,6-bisphosphate + H2O <=> D-Fructose 6-phosphate + Orthophosphate (R00762, EC 3.1.3.11). Catalysed by fructose-1,6-bisphosphatase I: fbp1 (Nmag_2313), fbp2 (Nmag_3827).
Step 7: D-Fructose 6-phosphate + D-Glyceraldehyde 3-phosphate => D-Erythrose 4-phosphate + D-Xylulose 5-phosphate. Reaction R01067. No gene is listed for this step.
Step 8: D-Erythrose 4-phosphate + Glycerone phosphate => Sedoheptulose 1,7-bisphosphate. Sedoheptulose 1,7-bisphosphate <=> Glycerone phosphate + D-Erythrose 4-phosphate (R01829, EC 4.1.2.13). Catalysed by fructose-bisphosphate aldolase, class I: fba.
Step 9: From the product of step 7: D-Erythrose 4-phosphate + D-Fructose 6-phosphate => Sedoheptulose 7-phosphate + D-Glyceraldehyde 3-phosphate. Reaction R08575. No gene is listed for this step.
Step 10: From the product of step 8: Sedoheptulose 1,7-bisphosphate => Sedoheptulose 7-phosphate. Reaction R01845. No gene is listed for this step.
Step 11: Sedoheptulose 7-phosphate + D-Glyceraldehyde 3-phosphate => D-Ribose 5-phosphate + D-Xylulose 5-phosphate. Reaction R01641. No gene is listed for this step.
Step 12: D-Ribose 5-phosphate <=> D-Ribulose 5-phosphate (R01056, EC 5.3.1.6). Catalysed by ribose 5-phosphate isomerase A: rpiA (Nmag_1945).
Step 13: From the product of step 11: D-Xylulose 5-phosphate => D-Ribulose 5-phosphate. Reaction R01529. No gene is listed for this step.
Step 14: D-Ribulose 5-phosphate => D-Ribulose 1,5-bisphosphate. Reaction R01523. No gene is listed for this step.

## Further reactions
- Oxaloacetate => Phosphoenolpyruvate. ATP + Oxaloacetate <=> ADP + Phosphoenolpyruvate + CO2 (R00341, EC 4.1.1.49). Catalysed by phosphoenolpyruvate carboxykinase (ATP): Nmag_3507.
- (S)-Malate <=> Pyruvate + CO2. (S)-Malate + NADP+ <=> Pyruvate + CO2 + NADPH + H+ (R00216, EC 1.1.1.40). Catalysed by malate dehydrogenase (oxaloacetate-decarboxylating)(NADP+): maeB (Nmag_0500).

## Modules complete in this genome
- CAM (Crassulacean acid metabolism), dark (M00168)
